D-alanine biosynthesis in Enterocloster lavalensis

Class: Amino-acid biosynthesis. Proteins placed by automatic annotation (unreviewed entries).

Sub-pathway: D-alanine from L-alanine
Step 1 of 1: alanine racemase (EC 5.1.1.1). Genes: SAMN05216313_102253 (A0A1I0C295)
  L-alanine = D-alanine [RHEA:20249]
